# Apoptosis - fly - Salmo trutta (river trout)
KEGG pathway stru04214
Organism: Salmo trutta (river trout) (Eukaryotes > Animals > Fishes > other Teleostei)
Genes are placed on KEGG's reference pathway by orthology. The organism may not use every step.
Class: Cellular Processes > Cell growth and death

[Interactions and regulation (reference wiring, genes placed by orthology)]
* elf1 group (elf1, 115157348 [ELF1_2_4], 115169458 [ELF1_2_4], 115172229 [ELF1_2_4], 115205217 [ELF1_2_4]) induces expression of casp17/casp7.
* eif2ak3 activates atf4a group (atf4a, 115147454 [ATF4], 115170922 [ATF4], 115196317 [ATF4]).
* atf4a group inhibits and represses expression of 115168034 [XIAP]/115205647 [XIAP].
* 115168034 [XIAP]/115205647 [XIAP] inhibits casp17/casp7.
* casp17/casp7 inhibits 115158015 [EGD1], lmnb2 group (lmnb2, lmnb1, lmnl3, 115203416 [LMNB]), 115162220 [EIF5]/115172501 [EIF5]/115195387 [EIF5] and parp1.
* 115201642 [HTRA2] inhibits 115168034 [XIAP]/115205647 [XIAP].
* casp8 group (casp8, 115155490 [CASP8], 115157338 [CASP8], 115160794 [CASP8], 115169468 [CASP8]) activates casp17/casp7.
* 115150387 [EGFR] group (115150387 [EGFR], 115157224 [EGFR], 115169555 [EGFR], 115195550 [EGFR]) activates 115152163 [KRAS] group (115152163 [KRAS], 115171866 [KRAS], 115197360 [KRAS], 115207704 [KRAS]).
* 115152163 [KRAS] group activates 115183182 [BRAF]/115183708 [BRAF].
* 115183182 [BRAF]/115183708 [BRAF] activates 115165075 [ERK] group (115165075 [ERK], 115170800 [ERK], 115192138 [ERK], 115200671 [ERK]).
* The complex of stk3/115190950 [STK3] + sav1/115161903 [SAV1] + 115155759 [LATS1_2] group (115155759 [LATS1_2], 115161091 [LATS1_2], 115174882 [LATS1_2], 115193956 [LATS1_2]) inhibits and represses expression of 115168034 [XIAP]/115205647 [XIAP].
* 115174881 [MAP3K5] group (115174881 [MAP3K5], 115176896 [MAP3K5], 115177194 [MAP3K5], 115193987 [MAP3K5]) indirectly activates mapk10 group (mapk10, 115152965 [JNK], 115157756 [JNK], 115159070 [JNK], 115174527 [JNK], 115194041 [JNK], 115201108 [JNK], 115204538 [JNK]).
* mapk10 group activates june group (june, 115157247 [JUN], 115158459 [JUN], 115160168 [JUN], 115169534 [JUN], 115192441 [JUN]) by phosphorylation.
* june group induces expression of dusp10/115175002 [DUSP10].
* dusp10/115175002 [DUSP10] inhibits mapk10 group.
* atm activates tp63.
* 115196220 [ATR] activates tp63.
* traf6/115203637 [TRAF6] activates the complex of 115174890 [MAP3K7IP2]/115194003 [MAP3K7IP2] + map3k7 group (map3k7, 115162495 [MAP3K7], 115172787 [MAP3K7], 115174914 [MAP3K7]).
* map3k7 group activates 115178289 [MAP2K7]/115208730 [MAP2K7] by phosphorylation.
* 115178289 [MAP2K7]/115208730 [MAP2K7] activates mapk10 group by phosphorylation.

[Genes]
* 115158015: transcription factor BTF3 homolog 4-like [K01527]
* 115180292: apoptotic protease-activating factor [K02084]
* 115199073: apoptotic protease-activating factor [K02084]
* 115156691: bcl-2-related ovarian killer protein homolog A-like [K02561]
* traf6 (115166780): TNF receptor-associated factor 6 [K03175; EC 2.3.2.27]
* 115203637: TNF receptor-associated factor 6 [K03175; EC 2.3.2.27]
* 115162220: eukaryotic translation initiation factor 5-like [K03262]
* 115172501: eukaryotic translation initiation factor 5-like [K03262]
* 115195387: eukaryotic translation initiation factor 5-like [K03262]
* 115150387: melanoma receptor tyrosine-protein kinase-like isoform X1 [K04361; EC 2.7.10.1]
* 115157224: epidermal growth factor receptor-like isoform X1 [K04361; EC 2.7.10.1]
* 115169555: epidermal growth factor receptor-like [K04361; EC 2.7.10.1]
* 115195550: melanoma receptor tyrosine-protein kinase-like [K04361; EC 2.7.10.1]
* 115183182: serine/threonine-protein kinase B-raf-like isoform X1 [K04365; EC 2.7.11.1]
* 115183708: serine/threonine-protein kinase B-raf-like isoform X1 [K04365; EC 2.7.11.1]
* 115165075: mitogen-activated protein kinase 1 [K04371; EC 2.7.11.24]
* 115170800: mitogen-activated protein kinase 1-like [K04371; EC 2.7.11.24]
* 115192138: mitogen-activated protein kinase 1-like [K04371; EC 2.7.11.24]
* 115200671: mitogen-activated protein kinase 1-like [K04371; EC 2.7.11.24]
* 115147454: cyclic AMP-dependent transcription factor ATF-4 [K04374]
* 115170922: cyclic AMP-dependent transcription factor ATF-4 [K04374]
* atf4a (115178533): cyclic AMP-dependent transcription factor ATF-4 [K04374]
* 115196317: cyclic AMP-dependent transcription factor ATF-4 [K04374]
* casp17 (115159745): caspase 7 [K04397; EC 3.4.22.60]
* casp7 (115200994): caspase-7 [K04397; EC 3.4.22.60]
* 115155490: caspase 8 [K04398; EC 3.4.22.61]
* 115157338: caspase 8 [K04398; EC 3.4.22.61]
* 115160794: caspase 8 [K04398; EC 3.4.22.61]
* casp8 (115169467): caspase 8 [K04398; EC 3.4.22.61]
* 115169468: caspase 8 [K04398; EC 3.4.22.61]
* 115174890: TAK1-binding protein 2 [K04404]
* 115194003: TAK1-binding protein 2 [K04404]
* stk3 (115176248): serine/threonine-protein kinase 3 isoform X1 [K04412]
* 115190950: serine/threonine-protein kinase 3-like isoform X1 [K04412]
* 115174881: mitogen-activated protein kinase kinase kinase 5-like isoform X1 [K04426; EC 2.7.11.25]
* 115176896: mitogen-activated protein kinase kinase kinase 5-like [K04426; EC 2.7.11.25]
* 115177194: mitogen-activated protein kinase kinase kinase 5-like [K04426; EC 2.7.11.25]
* 115193987: mitogen-activated protein kinase kinase kinase 5-like [K04426; EC 2.7.11.25]
* 115162495: mitogen-activated protein kinase kinase kinase 7-like [K04427; EC 2.7.11.25]
* 115172787: mitogen-activated protein kinase kinase kinase 7-like [K04427; EC 2.7.11.25]
* 115174914: mitogen-activated protein kinase kinase kinase 7-like isoform X1 [K04427; EC 2.7.11.25]
* map3k7 (115194264): mitogen-activated protein kinase kinase kinase 7 isoform X1 [K04427; EC 2.7.11.25]
* 115178289: dual specificity mitogen-activated protein kinase kinase 7-like isoform X1 [K04431; EC 2.7.12.2]
* 115208730: dual specificity mitogen-activated protein kinase kinase 7-like isoform X1 [K04431; EC 2.7.12.2]
* mapk10 (115149487): mitogen-activated protein kinase 10 isoform X1 [K04440; EC 2.7.11.24]
* 115152965: mitogen-activated protein kinase 8-like isoform X1 [K04440; EC 2.7.11.24]
* 115157756: mitogen-activated protein kinase 8 isoform X1 [K04440; EC 2.7.11.24]
* 115159070: mitogen-activated protein kinase 10-like isoform X1 [K04440; EC 2.7.11.24]
* 115174527: mitogen-activated protein kinase 9-like isoform X1 [K04440; EC 2.7.11.24]
* 115194041: mitogen-activated protein kinase 8-like isoform X1 [K04440; EC 2.7.11.24]
* 115201108: mitogen-activated protein kinase 8-like isoform X1 [K04440; EC 2.7.11.24]
* 115204538: mitogen-activated protein kinase 9-like [K04440; EC 2.7.11.24]
* june (115149542): transcription factor AP-1 [K04448]
* 115157247: transcription factor AP-1 [K04448]
* 115158459: transcription factor AP-1 [K04448]
* 115160168: transcription factor AP-1 [K04448]
* 115169534: transcription factor AP-1 [K04448]
* 115192441: transcription factor AP-1 [K04448]
* 115168034: E3 ubiquitin-protein ligase XIAP isoform X1 [K04725; EC 2.3.2.27]
* 115205647: E3 ubiquitin-protein ligase XIAP [K04725; EC 2.3.2.27]
* aifm1 (115149103): apoptosis-inducing factor 1, mitochondrial isoform X1 [K04727; EC 1.-.-.-]
* atm (115206406): serine-protein kinase ATM isoform X1 [K04728; EC 2.7.11.1]
* tspo (115208063): translocator protein [K05770]
* mfn2 (115166092): mitofusin-2 [K06030; EC 3.6.5.-]
* 115196220: LOW QUALITY PROTEIN: serine/threonine-protein kinase ATR-like [K06640; EC 2.7.11.1]
* lmnb2 (115158823): lamin-B2 [K07611]
* lmnb1 (115160051): lamin-B1 [K07611]
* lmnl3 (115166896): lamin-L(III)-like isoform X1 [K07611]
* 115203416: lamin-B1-like isoform X1 [K07611]
* 115152163: GTPase KRas [K07827]
* 115171866: GTPase KRas [K07827]
* 115197360: GTPase KRas [K07827]
* 115207704: GTPase KRas [K07827]
* 115171730: mitochondrial Rho GTPase 1-A-like isoform X1 [K07870; EC 3.6.5.-]
* 115178839: mitochondrial Rho GTPase 1-A-like isoform X1 [K07870; EC 3.6.5.-]
* 115206035: mitochondrial Rho GTPase 1-A isoform X1 [K07870; EC 3.6.5.-]
* 115208745: mitochondrial Rho GTPase 1-A-like isoform X1 [K07870; EC 3.6.5.-]
* 115201642: HtrA serine peptidase 2 [K08669; EC 3.4.21.108]
* 115155485: cytochrome c [K08738]
* 115160790: cytochrome c [K08738]
* 115173932: cytochrome c [K08738]
* 115179380: cytochrome c [K08738]
* 115155759: serine/threonine-protein kinase LATS2-like [K08791; EC 2.7.11.1]
* 115161091: serine/threonine-protein kinase LATS2-like isoform X1 [K08791; EC 2.7.11.1]
* 115174882: serine/threonine-protein kinase LATS1-like [K08791; EC 2.7.11.1]
* 115193956: serine/threonine-protein kinase LATS1-like [K08791; EC 2.7.11.1]
* eif2ak3 (115161813): eukaryotic translation initiation factor 2-alpha kinase 3 isoform X1 [K08860; EC 2.7.11.1]
* 115157348: ETS-related transcription factor Elf-1 [K09428]
* 115169458: ETS-related transcription factor Elf-1 isoform X1 [K09428]
* elf1 (115169929): ETS-related transcription factor Elf-1 isoform X1 [K09428]
* 115172229: ETS-related transcription factor Elf-2 isoform X1 [K09428]
* 115205217: ETS-related transcription factor Elf-2 isoform X1 [K09428]
* tp63 (115151445): tumor protein p63 [K10149]
* 115153168: baculoviral IAP repeat-containing protein 6 (apollon) [K10586; EC 2.3.2.23]
* birc6 (115193824): baculoviral IAP repeat-containing protein 6 (apollon) [K10586; EC 2.3.2.23]
* 115161903: scaffold protein salvador [K16686]
* sav1 (115172976): scaffold protein salvador [K16686]
* 115152369: dynamin-1-like protein isoform X1 [K17065; EC 3.6.5.5]
* 115197618: dynamin-1-like protein isoform X1 [K17065; EC 3.6.5.5]
* 115198725: dynamin-1-like protein isoform X1 [K17065; EC 3.6.5.5]
* si:dkey-32e23.4 (115200107): dynamin-1-like protein isoform X1 [K17065; EC 3.6.5.5]
* 115175002: dual specificity protein phosphatase 10 [K20216; EC 3.1.3.16, 3.1.3.48]
* dusp10 (115195957): dual specificity protein phosphatase 10 [K20216; EC 3.1.3.16, 3.1.3.48]
* parp1 (115186918): poly [ADP-ribose] polymerase 1 [K24070; EC 2.4.2.30]
